A KEGG organism pathway
Organism: Intestinibacillus sp. NTUH-41-i26 (Prokaryotes > Bacteria > Clostridia > Intestinibacillus)
The steps and any description are KEGG's general ones. This genome's genes are matched to them by orthology.

Reaction sequence 1
1. 5-(2-Hydroxyethyl)-4-methylthiazole => 4-Methyl-5-(2-phosphooxyethyl)thiazole. ATP + 5-(2-Hydroxyethyl)-4-methylthiazole <=> ADP + 4-Methyl-5-(2-phosphooxyethyl)thiazole (R04448, EC 2.7.1.50). Catalysed by hydroxyethylthiazole kinase: thiM (RX717_08315).
2. New starting compound: 4-Amino-5-hydroxymethyl-2-methylpyrimidine => 4-Amino-2-methyl-5-(phosphooxymethyl)pyrimidine. ATP + 4-Amino-5-hydroxymethyl-2-methylpyrimidine <=> ADP + 4-Amino-2-methyl-5-(phosphooxymethyl)pyrimidine (R03471, EC 2.7.1.49). Catalysed by hydroxymethylpyrimidine/phosphomethylpyrimidine kinase: thiD (RX717_08045), thiD (RX717_08325).
3. 4-Amino-2-methyl-5-(phosphooxymethyl)pyrimidine => 4-Amino-5-hydroxymethyl-2-methylpyrimidine diphosphate. ATP + 4-Amino-2-methyl-5-(phosphooxymethyl)pyrimidine <=> ADP + 4-Amino-5-hydroxymethyl-2-methylpyrimidine diphosphate (R04509, EC 2.7.4.7). Catalysed by hydroxymethylpyrimidine/phosphomethylpyrimidine kinase: thiD.
4. 4-Amino-5-hydroxymethyl-2-methylpyrimidine diphosphate + 4-Methyl-5-(2-phosphooxyethyl)thiazole => Thiamin monophosphate. 4-Amino-5-hydroxymethyl-2-methylpyrimidine diphosphate + 4-Methyl-5-(2-phosphooxyethyl)thiazole <=> Diphosphate + Thiamin monophosphate (R03223, EC 2.5.1.3). Catalysed by thiamine-phosphate pyrophosphorylase: thiE (RX717_04460).

Reaction sequence 2 (genes listed for only part of it)
1. Sulfur-carrier protein => Adenylyl-[sulfur-carrier protein]. Sulfur-carrier protein + ATP <=> Adenylyl-[sulfur-carrier protein] + Diphosphate (R07459, EC 2.7.7.73). Catalysed by sulfur carrier protein ThiS adenylyltransferase: thiF (RX717_02930).
2. Adenylyl-[sulfur-carrier protein] => Thiocarboxy-[sulfur-carrier protein]. [Enzyme]-S-sulfanylcysteine + Adenylyl-[sulfur-carrier protein] + Reduced acceptor <=> AMP + Thiocarboxy-[sulfur-carrier protein] + [Enzyme]-cysteine + Acceptor (R07461, EC 2.8.1.4). Catalysed by tRNA uracil 4-sulfurtransferase: thiI (RX717_14770).
3. New starting compound: L-Tyrosine => Iminoglycine. L-Tyrosine + S-Adenosyl-L-methionine + Reduced acceptor <=> Iminoglycine + 4-Cresol + 5'-Deoxyadenosine + L-Methionine + Acceptor (R10246, EC 4.1.99.19). Catalysed by 2-iminoacetate synthase: thiH (RX717_02915).
4. 1-Deoxy-D-xylulose 5-phosphate + Iminoglycine + Thiocarboxy-[sulfur-carrier protein] => 2-[(2R,5Z)-2-Carboxy-4-methylthiazol-5(2H)-ylidene]ethyl phosphate. 1-Deoxy-D-xylulose 5-phosphate + Iminoglycine + Thiocarboxy-[sulfur-carrier protein] <=> 2-[(2R,5Z)-2-Carboxy-4-methylthiazol-5(2H)-ylidene]ethyl phosphate + Sulfur-carrier protein + 2 H2O (R10247, EC 2.8.1.10). Catalysed by thiazole synthase: RX717_02920.
5. 2-[(2R,5Z)-2-Carboxy-4-methylthiazol-5(2H)-ylidene]ethyl phosphate => 2-(2-Carboxy-4-methylthiazol-5-yl)ethyl phosphate. Reaction R09977. No gene is listed for this step.
6. New starting compound: Aminoimidazole ribotide => 4-Amino-2-methyl-5-(phosphooxymethyl)pyrimidine. Aminoimidazole ribotide + S-Adenosyl-L-methionine <=> 4-Amino-2-methyl-5-(phosphooxymethyl)pyrimidine + 5'-Deoxyadenosine + L-Methionine + Formate + CO (R03472, EC 4.1.99.17). Catalysed by phosphomethylpyrimidine synthase: thiC (RX717_02910).
7. 4-Amino-2-methyl-5-(phosphooxymethyl)pyrimidine => 4-Amino-5-hydroxymethyl-2-methylpyrimidine diphosphate. Reaction R04509 (thiD), as in step 3 of reaction sequence 1.
8. 4-Amino-5-hydroxymethyl-2-methylpyrimidine diphosphate + 2-(2-Carboxy-4-methylthiazol-5-yl)ethyl phosphate => Thiamin monophosphate. 4-Amino-5-hydroxymethyl-2-methylpyrimidine diphosphate + 2-(2-Carboxy-4-methylthiazol-5-yl)ethyl phosphate <=> Thiamin monophosphate + Diphosphate + CO2 (R10712, EC 2.5.1.3). Catalysed by thiamine-phosphate pyrophosphorylase: thiE.
9. Thiamin monophosphate => Thiamin diphosphate. Reaction R00617. No gene is listed for this step.

Further reactions
* Thiamin monophosphate => Thiamine. Thiamin monophosphate + H2O <=> Thiamine + Orthophosphate (R02135, EC 3.1.3.100). Catalysed by ribosome biogenesis GTPase / thiamine phosphate phosphatase: rsgA (RX717_02695).
* Thiamine => Thiamin diphosphate. ATP + Thiamine <=> AMP + Thiamin diphosphate (R00619, EC 2.7.6.2). Catalysed by thiamine pyrophosphokinase: RX717_02700.
* Thiamin diphosphate => Thiamin monophosphate. Thiamin diphosphate + H2O <=> Thiamin monophosphate + Orthophosphate (R00615, EC 3.6.1.-). Catalysed by ribosome biogenesis GTPase / thiamine phosphate phosphatase: rsgA.
* Thiamin diphosphate => Thiamin triphosphate. Thiamin diphosphate + ADP <=> Thiamin triphosphate + AMP (R11319, EC 2.7.4.3). Catalysed by adenylate kinase: RX717_13445.
* Thiamine => 4-Amino-5-hydroxymethyl-2-methylpyrimidine + 5-(2-Hydroxyethyl)-4-methylthiazole. Thiamine + H2O <=> 4-Amino-5-hydroxymethyl-2-methylpyrimidine + 5-(2-Hydroxyethyl)-4-methylthiazole + H+ (R02133, EC 3.5.99.2). Catalysed by thiaminase (transcriptional activator TenA): tenA (RX717_08310).
* 4-Amino-5-aminomethyl-2-methylpyrimidine => 4-Amino-5-hydroxymethyl-2-methylpyrimidine. 4-Amino-5-aminomethyl-2-methylpyrimidine + H2O <=> 4-Amino-5-hydroxymethyl-2-methylpyrimidine + Ammonia (R09993, EC 3.5.99.2). Catalysed by thiaminase (transcriptional activator TenA): tenA.
* D-Glyceraldehyde 3-phosphate + Pyruvate => 1-Deoxy-D-xylulose 5-phosphate. Pyruvate + D-Glyceraldehyde 3-phosphate <=> 1-Deoxy-D-xylulose 5-phosphate + CO2 (R05636, EC 2.2.1.7). Catalysed by 1-deoxy-D-xylulose-5-phosphate synthase: dxs (RX717_09860).
* [Enzyme]-cysteine + L-Cysteine => [Enzyme]-S-sulfanylcysteine. [Enzyme]-cysteine + L-Cysteine <=> [Enzyme]-S-sulfanylcysteine + L-Alanine (R07460, EC 2.8.1.7). Catalysed by cysteine desulfurase: RX717_14785, RX717_00740.

The pathway described above: Thiamine metabolism - Intestinibacillus sp. NTUH-41-i26
KEGG pathway int00730
Class: Metabolism > Metabolism of cofactors and vitamins

Modules complete in this genome
* Thiamine salvage pathway, HMP/HET => TMP (M00899)
